CoA synthesis in Sphingosinicella microcystinivorans DSM 19791
Subsystem of AGORA2 Sphingosinicella microcystinivorans DSM 19791, a genome-scale metabolic model of Sphingosinicella microcystinivorans DSM 19791, version 2.01. It holds 10 reactions and 10 genes.

1. acyl-carrier protein synthase (ACPS1), EC 2.7.8.7
   apoprotein + CoA → acyl carrier protein + H+ + adenosine 3,5-bismonophosphate(4-)  (cytosol)
   Genes: Sphingosinicella_microcystinivorans_DSM_19791__.RAST.CDS.2570

2. 3-methyl-2-oxobutanoate hydroxymethyltransferase (MOHMT), EC 2.1.2.11
   3-methyl-2-oxobutanoate + H2O + 5,10-Methylenetetrahydrofolate → 2-Dehydropantoate + 5,6,7,8-Tetrahydrofolate  (cytosol)
   Genes: Sphingosinicella_microcystinivorans_DSM_19791__.RAST.CDS.257

3. 2 dehydropantoate 2 reductase (DPRr), EC 1.1.1.169
   2-Dehydropantoate + H+ + NADPH ⇌ NADP+ + (R)-Pantoate  (cytosol)
   Genes: Sphingosinicella_microcystinivorans_DSM_19791__.RAST.CDS.1146 or (Sphingosinicella_microcystinivorans_DSM_19791__.RAST.CDS.2533 or Sphingosinicella_microcystinivorans_DSM_19791__.RAST.CDS.3268)

4. pantothenate synthase (PANTS), EC 6.3.2.1
   beta-alanine + ATP + (R)-Pantoate → AMP + H+ + (R)-Pantothenate + Diphosphate  (cytosol)
   Genes: Sphingosinicella_microcystinivorans_DSM_19791__.RAST.CDS.787

5. Pantothenate Kinase (PNTK), EC 2.7.1.33
   ATP + (R)-Pantothenate → D-4-Phosphopantothenate + ADP + H+  (cytosol)
   Genes: Sphingosinicella_microcystinivorans_DSM_19791__.RAST.CDS.1416

6. Phosphopantothenate-Cysteine Ligase (PPNCL3), EC 6.3.2.-, 6.3.2.5
   D-4-Phosphopantothenate + ATP + L-cysteine → N-((R)-4-Phosphopantothenoyl)-L-cysteine + AMP + H+ + Diphosphate  (cytosol)
   Genes: Sphingosinicella_microcystinivorans_DSM_19791__.RAST.CDS.341

7. Phosphopantothenoylcysteine Decarboxylase (PPCDC), EC 4.1.1.36
   N-((R)-4-Phosphopantothenoyl)-L-cysteine + H+ → CO2 + Pantetheine 4-phosphate  (cytosol)
   Genes: Sphingosinicella_microcystinivorans_DSM_19791__.RAST.CDS.341 and Sphingosinicella_microcystinivorans_DSM_19791__.RAST.CDS.341

8. Phosphopantetheine Adenylyltransferase (Ec 2.7.7.3) (PTPAT)
   ATP + H+ + Pantetheine 4-phosphate → Dephospho-CoA + Diphosphate  (cytosol)
   Genes: Sphingosinicella_microcystinivorans_DSM_19791__.RAST.CDS.2140

9. Dephospho Coenzyme A Kinase (DPCOAK), EC 2.7.1.24
   ATP + Dephospho-CoA → ADP + CoA + H+  (cytosol)
   Genes: Sphingosinicella_microcystinivorans_DSM_19791__.RAST.CDS.3431

10. (R)-4-Phosphopantothenate:L-Cysteine Ligase Ec:6.3.2.5 (r0671)
   D-4-Phosphopantothenate + CTP + L-cysteine → N-((R)-4-Phosphopantothenoyl)-L-cysteine + CMP + H+ + Diphosphate  (cytosol)
   Genes: Sphingosinicella_microcystinivorans_DSM_19791__.RAST.CDS.341